protein > synthesis > initiation;RNA > RNA binding
Chlamydomonas reinhardtii, MapMan bin assignment (MapMan 3, JGI v5.5)

Parent bin: protein > synthesis > initiation;RNA

Genes assigned to this bin (1):
- CHLRE_12g524100v5 (uncharacterized protein)
